# IL9R
Organism: Macaca mulatta

Ligands in cell-cell communication lists:
IL9: listed by ConnectomeDB2025; inferred from the human pair; PMID 11588013, 9535918